Molybdopterin biosynthesis in Antrostomus carolinensis

Class: Cofactor biosynthesis. Proteins placed by automatic annotation (unreviewed entries).

Member: cyclic pyranopterin monophosphate synthase (EC 4.6.1.17); GTP 3',8-cyclase (EC 4.1.99.22). Genes: N321_14168 (A0A094KX61)
  (8S)-3',8-cyclo-7,8-dihydroguanosine 5'-triphosphate = cyclic pyranopterin phosphate + diphosphate [RHEA:49580]
  GTP + AH2 + S-adenosyl-L-methionine = (8S)-3',8-cyclo-7,8-dihydroguanosine 5'-triphosphate + 5'-deoxyadenosine + L-methionine + A + H(+) [RHEA:49576]
Other members. Genes: N321_14169 (A0A094KRJ4)
